# Nucleotide metabolism > purines > ribonucleotide (RN) anabolism > glycinamide RN transformylase

Organism: Galdieria sulphuraria
Source: MapMan bin assignment (Mercator4 X4, Ensembl Plants 39)

Genes assigned to this bin (1):
- Gasu_29980 (phosphoribosylglycinamide formyltransferase)

Identifier: 6.1.1.3
Parent bin: Nucleotide metabolism > purines > ribonucleotide (RN) anabolism
